Target: Cacna1e
Organism: Mus musculus (translated from human by orthology)
Evidence: text mining, prediction, high-throughput screens or automatic expansion of pathway diagrams; not curated as such by hand
Identifier: A0A087WS83

Text-mined or predicted regulation:
1. Cdk2 (Cyclin-dependent kinase 2) acts on Cacna1e [NetworKIN; PMID 17570479]
2. Gsk3b (Glycogen synthase kinase-3 beta) acts on Cacna1e [NetworKIN; PMID 17570479]
3. Mapk13 (Mitogen-activated protein kinase 13) acts on Cacna1e [NetworKIN; PMID 17570479]
4. Ncoa3 induces transcription of Cacna1e [ExTRI, ReMap, DoRothEA confidence D; PMID 20124470]
5. Tp53 (Cellular tumor antigen p53) regulates transcription of Cacna1e [PAZAR, DoRothEA confidence D; PMID 21394211]
6. Transcription factors without a cited paper, each regulates transcription of Cacna1e: Ahr, Ascl1, Batf, Ebf1, Irf4, Junb, Klf4, Nfkb2, Relb, Spib, Znf750, Zzz3 [ReMap, DoRothEA confidence D]; Bcl11a [ARACNe-GTEx, ENCODE-distal, ReMap, DoRothEA confidence C]; Ctcf, E2f1, E2f4, Egr1, Ets1, Fos, Foxa1, Gata3, Prdm14, Runx1, Stat1, Tfap2c, Znf263 [PAZAR, DoRothEA confidence D]; Ep300, Hdac2, Jund, Nanog, Pou5f1, Sp1, Tcf12 [ENCODE-distal]; Runx3 [JASPAR, ReMap, DoRothEA confidence C]